AGORA2 Weissella confusa LBAE C39 2: Glutathione metabolism
Organism: Weissella confusa LBAE C39 2
4 reactions and 5 genes.

- L-cysteinylglycine + Water → L-cysteine + Glycine in the cytosol. Alanyl Aminopeptidase (Cys-Gly) (EC 3.4.11.1, 3.4.11.2, 3.4.11.23, 3.4.13.-, 3.4.13.18), encoded by (g.24438.CDS.1406 or g.24438.CDS.1391) or g.24438.CDS.1473. Rhea 28786; KEGG R00899; MetaNetX MNXR95828.
- ATP + L-cysteine + L-glutamate → ADP + gamma-L-Glutamyl-L-cysteine + proton + hydrogenphosphate in the cytosol. Gamma-Glutamylcysteine Synthetase (EC 6.3.2.2), encoded by g.24438.CDS.1386. Rhea 13288; KEGG R00894; MetaNetX MNXR100074.
- L-cysteinylglycine + L-glutamate → Reduced glutathione + Water in the cytosol. Gamma-glutamyltransferase (EC 2.3.2.2), no gene assigned. MetaNetX MNXR31648.
- 2 Reduced glutathione + Nicotinamide adenine dinucleotide phosphate ⇌ Oxidized glutathione + proton + Nicotinamide adenine dinucleotide phosphate - reduced in the cytosol. glutathione disulfide reductase (EC 1.8.1.7), encoded by g.24438.CDS.42. MetaNetX MNXR2826.